Alanine, aspartate and glutamate metabolism - Protaetiibacter larvae
KEGG pathway lyk00250
Organism: Protaetiibacter larvae (Prokaryotes > Bacteria > Actinomycetota > Protaetiibacter)
Projected from a reference pathway through KEGG orthologs, so not all of it need apply to this organism.
Class: Metabolism > Amino acid metabolism

GABA (gamma-Aminobutyrate) shunt (module M00027, partly present)
1) L-Glutamate => 4-Aminobutanoate. Reaction R00261. No gene is listed for this step.
2) 4-Aminobutanoate <=> Succinate semialdehyde. 4-Aminobutanoate + 2-Oxoglutarate <=> Succinate semialdehyde + L-Glutamate (R01648, EC 2.6.1.19). Catalysed by 4-aminobutyrate aminotransferase / (S)-3-amino-2-methylpropionate transaminase / 5-aminovalerate transaminase: FLP23_10180, gabT (FLP23_10195).
3) Succinate semialdehyde => Succinate. Succinate semialdehyde + NAD+ + H2O <=> Succinate + NADH + H+ (R00713, EC 1.2.1.16). Catalysed by succinate-semialdehyde dehydrogenase / glutarate-semialdehyde dehydrogenase: FLP23_00800, FLP23_06170. Alternatively: Succinate semialdehyde + NADP+ + H2O <=> Succinate + NADPH + H+ (R00714, EC 1.2.1.16, 1.2.1.79). Catalysed by succinate-semialdehyde dehydrogenase / glutarate-semialdehyde dehydrogenase: FLP23_00800, FLP23_06170.

Further reactions
  L-Glutamate <=> Ammonia + 2-Oxoglutarate. L-Glutamate + NADP+ + H2O <=> 2-Oxoglutarate + Ammonia + NADPH + H+ (R00248, EC 1.4.1.13). Catalysed by glutamate synthase (NADPH) large chain: gltB (FLP23_08820); glutamate synthase (NADPH) small chain: FLP23_08815.
  L-Glutamine + 2-Oxoglutarate => L-Glutamate. 2 L-Glutamate + NADP+ <=> L-Glutamine + 2-Oxoglutarate + NADPH + H+ (R00114, EC 1.4.1.13). Catalysed by glutamate synthase (NADPH) large chain: gltB; glutamate synthase (NADPH) small chain: FLP23_08815.
  L-Glutamate => L-Glutamine. ATP + L-Glutamate + Ammonia <=> ADP + Orthophosphate + L-Glutamine (R00253, EC 6.3.1.2). Catalysed by glutamine synthetase: FLP23_00095, glnA (FLP23_09380), FLP23_09390.
  L-Glutamine => Ammonia + L-Glutamate. L-Glutamine + H2O <=> L-Glutamate + Ammonia (R00256, EC 3.5.1.2, 6.3.5.5). Catalysed by glutaminase: glsA (FLP23_06005), glsA (FLP23_06880); carbamoyl-phosphate synthase large subunit: carB (FLP23_08935); carbamoyl-phosphate synthase small subunit: carA (FLP23_08940); phosphoribosylformylglycinamidine synthase subunit PurQ / glutaminase: purQ (FLP23_03345).
  L-Glutamine => Carbamoyl phosphate. 2 ATP + L-Glutamine + HCO3- + H2O <=> 2 ADP + Orthophosphate + L-Glutamate + Carbamoyl phosphate (R00575, EC 6.3.5.5). Catalysed by carbamoyl-phosphate synthase large subunit: carB; carbamoyl-phosphate synthase small subunit: carA.
  L-Glutamine => D-Glucosamine 6-phosphate. L-Glutamine + D-Fructose 6-phosphate <=> L-Glutamate + D-Glucosamine 6-phosphate (R00768, EC 2.6.1.16). Catalysed by glutamine---fructose-6-phosphate transaminase (isomerizing): glmS (FLP23_04165).
  L-Glutamine => 5-Phosphoribosylamine. 5-Phosphoribosylamine + Diphosphate + L-Glutamate <=> L-Glutamine + 5-Phospho-alpha-D-ribose 1-diphosphate + H2O (R01072, EC 2.4.2.14). Catalysed by amidophosphoribosyltransferase: purF (FLP23_03425).
  (S)-1-Pyrroline-5-carboxylate <=> L-Glutamate. (S)-1-Pyrroline-5-carboxylate + NAD+ + 2 H2O <=> L-Glutamate + NADH + H+ (R00707, EC 1.2.1.88). Catalysed by RHH-type transcriptional regulator, proline utilization regulon repressor / proline dehydrogenase / delta 1-pyrroline-5-carboxylate dehydrogenase: FLP23_02490.
  (S)-1-Pyrroline-5-carboxylate <=> L-Glutamate. (S)-1-Pyrroline-5-carboxylate + NADP+ + 2 H2O <=> L-Glutamate + NADPH + H+ (R00708, EC 1.2.1.88). Catalysed by RHH-type transcriptional regulator, proline utilization regulon repressor / proline dehydrogenase / delta 1-pyrroline-5-carboxylate dehydrogenase: FLP23_02490.
  Pyruvate => L-Alanine. L-Alanine + NAD+ + H2O <=> Pyruvate + Ammonia + NADH + H+ (R00396, EC 1.4.1.1). Catalysed by alanine dehydrogenase: ald (FLP23_10230).
  L-Aspartate => Oxaloacetate. L-Aspartate + H2O + Oxygen <=> Oxaloacetate + Ammonia + Hydrogen peroxide (R00357, EC 1.4.3.16). Catalysed by L-aspartate oxidase: nadB (FLP23_09790).
  L-Aspartate => Fumarate. L-Aspartate <=> Fumarate + Ammonia (R00490, EC 4.3.1.1). Catalysed by aspartate ammonia-lyase: FLP23_09895.
  L-Aspartate => N6-(1,2-Dicarboxyethyl)-AMP. GTP + IMP + L-Aspartate <=> GDP + Orthophosphate + N6-(1,2-Dicarboxyethyl)-AMP (R01135, EC 6.3.4.4). Catalysed by adenylosuccinate synthase: FLP23_03280.
  N6-(1,2-Dicarboxyethyl)-AMP => Fumarate. N6-(1,2-Dicarboxyethyl)-AMP <=> Fumarate + AMP (R01083, EC 4.3.2.2). Catalysed by adenylosuccinate lyase: purB (FLP23_02730).
  L-Aspartate => N-Carbamoyl-L-aspartate. Carbamoyl phosphate + L-Aspartate <=> Orthophosphate + N-Carbamoyl-L-aspartate (R01397, EC 2.1.3.2). Catalysed by aspartate carbamoyltransferase catalytic subunit: FLP23_08955.
  L-Aspartate => N-(L-Arginino)succinate. ATP + L-Citrulline + L-Aspartate <=> AMP + Diphosphate + N-(L-Arginino)succinate (R01954, EC 6.3.4.5). Catalysed by argininosuccinate synthase: argG (FLP23_08295).
  N-(L-Arginino)succinate => Fumarate. N-(L-Arginino)succinate <=> Fumarate + L-Arginine (R01086, EC 4.3.2.1). Catalysed by argininosuccinate lyase: argH (FLP23_07685).
